Chromatin organisation > DNA methylation > RNA-directed DNA methylation (RdDM) pathway > RNA polymerase-V auxiliary factor (KTF1/SPT5L)
Phyllostachys edulis, MapMan bin assignment (PLAZA 5.0)

Identifier: 12.5.1.5
Parent bin: Chromatin organisation > DNA methylation > RNA-directed DNA methylation (RdDM) pathway

Genes assigned to this bin (2):
- PH02Gene08458
- PH02Gene43613
